EMBL GEMs Frankia discariae BCU110501: Reactions with no subsystem
Organism: Frankia discariae BCU110501
19 reactions and 12 genes.

1. Alcohol dehydrogenase (propanol), EC 1.1.1.202
   NAD+ + 1-Propanol <-> H+ + NADH + Propanal  (cytosol)
   Genes: WP_018500446.1

2. 3 hydroxyacyl CoA dehydratase  3 hydroxydodecanoyl CoA
   (S)-3-Hydroxydodecanoyl-CoA <-> H2O + Trans Dodec 2 enoyl CoA  (cytosol)
   Genes: WP_018501056.1 or WP_026239715.1

3. NAD(P)H-flavin oxidoreductase, EC 1.5.1.39
   Reduced FMN + NADP+ -> FMN + H+ + NADPH  (cytosol)
   Genes: WP_018502705.1

4. Glutathione peroxidase
   Oxidized glutathione + 2 H2O <-> 2 Reduced glutathione + Hydrogen peroxide  (extracellular space)
   Genes: WP_018502696.1

5. Carboxylic acid dissociation
   H+ + Bicarbonate <-> Carbonic acid  (cytosol)

6. HOPNTAL3, EC 4.1.3.39
   4-Hydroxy-2-oxopentanoate -> Acetaldehyde + Pyruvate  (cytosol)
   Genes: WP_018503693.1

7. Acetohydroxy acid isomeroreductase, EC 1.1.1.86
   (S)-2-Acetolactate + H+ + NADPH -> (R)-2,3-Dihydroxy-3-methylbutanoate + NADP+  (cytosol)
   Genes: WP_018504502.1

8. 3-ketoacyl-CoA thiolase, EC 2.3.1.9
   3-Oxohexanoyl-CoA + CoA -> Acetyl-CoA + Butanoyl-CoA  (cytosol)
   Genes: WP_018500368.1 or WP_020572828.1

9. Hydroxymethylglutaryl CoA synthase (ir), EC 2.3.3.10
   Acetoacetyl-CoA + Acetyl-CoA + H2O -> CoA + H+ + Hydroxymethylglutaryl CoA  (cytosol)

10. 3-ketoacyl-CoA thiolase, EC 2.3.1.9
   3-Oxooctanoyl-CoA + CoA -> Acetyl-CoA + Hexanoyl-CoA (n-C6:0CoA)  (cytosol)
   Genes: WP_018500368.1 or WP_020572828.1

11. 3-ketoacyl-CoA thiolase, EC 2.3.1.9
   3-Oxodecanoyl-CoA + CoA -> Acetyl-CoA + Octanoyl-CoA (n-C8:0CoA)  (cytosol)
   Genes: WP_018500368.1 or WP_020572828.1

12. 3-ketoacyl-CoA thiolase, EC 2.3.1.9
   3-Oxododecanoyl-CoA + CoA -> Acetyl-CoA + Decanoyl-CoA (n-C10:0CoA)  (cytosol)
   Genes: WP_018500368.1 or WP_020572828.1

13. 3-ketoacyl-CoA thiolase, EC 2.3.1.9
   3-Oxotetradecanoyl-CoA + CoA -> Acetyl-CoA + Dodecanoyl-CoA (n-C12:0CoA)  (cytosol)
   Genes: WP_018500368.1 or WP_020572828.1

14. 3-ketoacyl-CoA thiolase, EC 2.3.1.9
   3-Oxohexadecanoyl-CoA + CoA -> Acetyl-CoA + Tetradecanoyl-CoA (n-C14:0CoA)  (cytosol)
   Genes: WP_018500368.1 or WP_020572828.1

15. Phosphoglycerate mutase, EC 5.4.2.12
   3-Phospho-D-glycerate <-> D-Glycerate 2-phosphate  (cytosol)
   Genes: WP_018500029.1

16. PPGKr, EC 3.1.3.9
   D-Glucose 6-phosphate + H2O -> D-Glucose + Phosphate  (cytosol)
   Genes: WP_026240132.1

17. SCYSSL
   2 Reduced glutathione + S-Sulfo-L-cysteine <-> L-Cysteine + Oxidized glutathione + H+ + Sulfite  (cytosol)

18. Cysteine lyase (nadph)
   L-Cysteine + H+ + NADPH -> L-Alanine + Hydrogen sulfide + NADP+  (cytosol)
   Genes: WP_018502634.1

19. Biomass reaction
   0.000215957 10-Formyltetrahydrofolate + 0.497466 L-Alanine + 0.000215957 S-Adenosyl-L-methionine + 0.286451 L-Arginine + 0.233442 L-Asparagine + 0.233442 L-Aspartate + 52.4155 ATP + 0.00504062 Calcium + 0.00504062 Chloride + 0.000557809 CoA + 9.68419e-05 Co2+ + 0.129292 CTP + 0.000686609 Cu2+ + 0.0886878 L-Cysteine + 0.0253397 DATP + 0.0261638 DCTP + 0.0261638 DGTP + 0.0253397 DTTP + 0.000215957 FAD + 0.00650293 Fe2+ + 0.00756142 Fe3+ + 0.254849 L-Glutamine + 0.254849 L-Glutamate + 0.59329 Glycine + 0.208303 GTP + 47.0666 H2O + 0.0917461 L-Histidine + 0.281354 L-Isoleucine + 0.189029 Potassium + 0.436303 L-Leucine + 0.332324 L-Lysine + 0.148832 L-Methionine + 0.00840103 Magnesium + 0.000215957 5,10-Methylenetetrahydrofolate + 0.000669178 Mn2+ + 9.68419e-05 Menaquinol 8 + 0.00177318 NAD+ + 0.000432883 NADP+ + 0.179414 L-Phenylalanine + 0.214074 L-Proline + 0.000215957 Pyridoxal 5'-phosphate + 0.000215957 Riboflavin + 0.208977 L-Serine + 0.004201 Sulfate + 0.000215957 5,6,7,8-Tetrahydrofolate + 0.000215957 Thiamine diphosphate + 0.245675 L-Threonine + 0.0550478 L-Tryptophan + 0.133541 L-Tyrosine + 0.0968419 Undecaprenyl-diphospho-N-acetylmuramoyl-(N-acetylglucosamine)-L-ala-D-glu-meso-2,6-diaminopimeloyl-D-ala-D-ala + 0.139553 UTP + 0.409798 L-Valine + 0.000330231 Zinc -> 52.2462 ADP + 52.2462 H+ + 52.242 Phosphate + 0.749462 Diphosphate  (cytosol)

Genes: WP_018500446.1, WP_018502634.1, WP_018501056.1, WP_026239715.1, WP_018502705.1, WP_018502696.1, WP_018503693.1, WP_018504502.1, WP_018500368.1, WP_020572828.1, WP_018500029.1, WP_026240132.1